Organism: Streptomyces armeniacus. Proteins placed by automatic annotation (unreviewed entries).

Sub-pathway: dimethylallyl diphosphate from (2E)-4-hydroxy-3-methylbutenyl diphosphate
Step 1 of 1: 4-hydroxy-3-methylbut-2-enyl diphosphate reductase (EC 1.17.7.4). Genes: ispH (DVA86_34770, A0A345XZ54)
  isopentenyl diphosphate + 2 oxidized [2Fe-2S]-[ferredoxin] + H2O = (2E)-4-hydroxy-3-methylbut-2-enyl diphosphate + 2 reduced [2Fe-2S]-[ferredoxin] + 2 H(+) [RHEA:24488]
  dimethylallyl diphosphate + 2 oxidized [2Fe-2S]-[ferredoxin] + H2O = (2E)-4-hydroxy-3-methylbut-2-enyl diphosphate + 2 reduced [2Fe-2S]-[ferredoxin] + 2 H(+) [RHEA:24825]
Step 1 of 1: 4-hydroxy-3-methylbut-2-enyl diphosphate reductase (EC 1.17.7.4). Genes: ispH (DVA86_16160, A0A345XQP8)
  dimethylallyl diphosphate + 2 oxidized [2Fe-2S]-[ferredoxin] + H2O = (2E)-4-hydroxy-3-methylbut-2-enyl diphosphate + 2 reduced [2Fe-2S]-[ferredoxin] + 2 H(+) [RHEA:24825]
  isopentenyl diphosphate + 2 oxidized [2Fe-2S]-[ferredoxin] + H2O = (2E)-4-hydroxy-3-methylbut-2-enyl diphosphate + 2 reduced [2Fe-2S]-[ferredoxin] + 2 H(+) [RHEA:24488]

Sub-pathway: dimethylallyl diphosphate from isopentenyl diphosphate
Step 1 of 1: isopentenyl-diphosphate Delta-isomerase (EC 5.3.3.2). Genes: idi (DVA86_07945, A0A345XLS0)
  isopentenyl diphosphate = dimethylallyl diphosphate [RHEA:23284]

Pathway: dimethylallyl diphosphate biosynthesis (isoprenoid biosynthesis) in Streptomyces armeniacus.
